FAD biosynthesis in Haematospirillum jordaniae

Class: Cofactor biosynthesis. Proteins placed by automatic annotation (unreviewed entries).

Sub-pathway: FAD from FMN
Step 1 of 1: FAD synthase (EC 2.7.7.2); riboflavin kinase (EC 2.7.1.26). Genes: AY555_05330 (A0A143DDA6)
  FMN + ATP + H(+) = FAD + diphosphate [RHEA:17237]
  riboflavin + ATP = FMN + ADP + H(+) [RHEA:14357]
